D-alanine biosynthesis in Rugamonas aquatica

Class: Amino-acid biosynthesis. Proteins placed by automatic annotation (unreviewed entries).

Sub-pathway: D-alanine from L-alanine
Step 1 of 1: alanine racemase (EC 5.1.1.1). Genes: alr (GEV02_12365, A0A6A7N1W1)
  L-alanine = D-alanine [RHEA:20249]
